N-acetylneuraminate degradation in Hippocampus comes

Class: Amino-sugar metabolism. Proteins placed by automatic annotation (unreviewed entries).

Sub-pathway: D-fructose 6-phosphate from N-acetylneuraminate
Step 4 of 5: N-acetylglucosamine-6-phosphate deacetylase (EC 3.5.1.25). Genes: ENSHCOG00000001813.1 (A0A3Q2X9Q8)
  N-acetyl-D-glucosamine 6-phosphate + H2O = D-glucosamine 6-phosphate + acetate [RHEA:22936]

Not placed at a step:
Member: N-acylglucosamine 2-epimerase (EC 5.1.3.8). Genes: ENSHCOG00000014303.1 (A0A3Q3DGB7)
  an N-acyl-D-glucosamine = an N-acyl-D-mannosamine [RHEA:19033]
